Organism: Triticum aestivum
Source: MapMan bin assignment (PLAZA 5.0)

Genes assigned to this bin (3):
- LOC123093756 (50S ribosomal protein L5, chloroplastic)
- LOC123098990 (50S ribosomal protein L5, chloroplastic)
- LOC123105926 (50S ribosomal protein L5, chloroplastic)

MapMan bin: Protein biosynthesis > organelle machinery > plastidial ribosome > large ribosomal subunit proteome > component psRPL5
Identifier: 17.7.2.1.5
Parent bin: Protein biosynthesis > organelle machinery > plastidial ribosome > large ribosomal subunit proteome
